# INTS1
Organism: Homo sapiens

Predicted complexes listed under this subunit:
- INTS1, INTS2 [hu.MAP]
- INTS1, INTS12 [hu.MAP2]
- INTS1, INTS12, INTS2, INTS7 [hu.MAP]
- INTS1, INTS2, INTS13, INTS10 [hu.MAP2]